EMBL GEMs Bariatricus massiliensis AT12: Reactions with no subsystem
Organism: Bariatricus massiliensis AT12
16 reactions and 12 genes.

1. Alcohol dehydrogenase (propanol) (ALCD3), EC 1.1.1.202
   NAD+ + 1-Propanol <-> H+ + NADH + Propanal  (cytosol)
   Genes: WP_066731436.1

2. Alcohol dehydrogenase (butanol) NADP depnedent (ALCD4y), EC 1.1.1, 1.1.1.-, 1.1.1.1
   NADP+ + Butanol -> Butanal + H+ + NADPH  (cytosol)
   Genes: WP_066733172.1

3. 4 carboxymuconolactone decarboxylase (CMLDC), EC 4.1.1.44
   4-Carboxymuconolactone -> CO2 + H+ + 5-Oxo-4,5-dihydrofuran-2-acetate  (cytosol)

4. LL-diaminopimelate aminotransferase (DAPNH4T), EC 2.6.1.83
   LL-2,6-Diaminoheptanedioate + 2-Oxoglutarate -> L-Glutamate + H+ + H2O + 2,3,4,5-Tetrahydrodipicolinate  (cytosol)
   Genes: WP_066736735.1

5. Biomass reaction (Growth)
   0.000215957 10-Formyltetrahydrofolate + 0.497466 L-Alanine + 0.000215957 S-Adenosyl-L-methionine + 0.286451 L-Arginine + 0.233442 L-Asparagine + 0.233442 L-Aspartate + 52.4155 ATP + 0.00504062 Calcium + 0.00504062 Chloride + 0.000557809 CoA + 9.68419e-05 Co2+ + 0.129292 CTP + 0.000686609 Cu2+ + 0.0886878 L-Cysteine + 0.0253397 DATP + 0.0261638 DCTP + 0.0261638 DGTP + 0.0253397 DTTP + 0.000215957 FAD + 0.00650293 Fe2+ + 0.00756142 Fe3+ + 0.254849 L-Glutamine + 0.254849 L-Glutamate + 0.59329 Glycine + 0.208303 GTP + 47.0666 H2O + 0.0917461 L-Histidine + 0.281354 L-Isoleucine + 0.189029 Potassium + 0.436303 L-Leucine + 0.332324 L-Lysine + 0.148832 L-Methionine + 0.00840103 Magnesium + 0.000215957 5,10-Methylenetetrahydrofolate + 0.000669178 Mn2+ + 9.68419e-05 Menaquinol 8 + 0.00177318 NAD+ + 0.000432883 NADP+ + 0.179414 L-Phenylalanine + 0.214074 L-Proline + 0.000215957 Pyridoxal 5'-phosphate + 0.000215957 Riboflavin + 0.208977 L-Serine + 0.004201 Sulfate + 0.000215957 5,6,7,8-Tetrahydrofolate + 0.000215957 Thiamine diphosphate + 0.245675 L-Threonine + 0.0550478 L-Tryptophan + 0.133541 L-Tyrosine + 0.0968419 Undecaprenyl-diphospho-N-acetylmuramoyl-(N-acetylglucosamine)-L-ala-D-glu-meso-2,6-diaminopimeloyl-D-ala-D-ala + 0.139553 UTP + 0.409798 L-Valine + 0.000330231 Zinc -> 52.2462 ADP + 52.2462 H+ + 52.242 Phosphate + 0.749462 Diphosphate  (cytosol)

6. 3 hydroxyacyl CoA dehydratase  3 hydroxydodecanoyl CoA (ECOAH5_2)
   (S)-3-Hydroxydodecanoyl-CoA <-> H2O + Trans Dodec 2 enoyl CoA  (cytosol)
   Genes: WP_066736313.1

7. 3 hydroxyacyl CoA dehydrogenase  acetoacetyl CoA (HACD1_2)
   Acetoacetyl-CoA + H+ + NADH <-> NAD+ + S 3 Hydroxybutyryl CoA  (cytosol)
   Genes: WP_066736305.1

8. 3 hydroxyacyl CoA dehydratase  3 hydroxybutanoyl CoA (ECOAH1_2)
   S 3 Hydroxybutyryl CoA <-> Crotonoyl-CoA + H2O  (cytosol)
   Genes: WP_066736313.1

9. Acetohydroxy acid isomeroreductase (KARA1i), EC 1.1.1.86
   (S)-2-Acetolactate + H+ + NADPH -> (R)-2,3-Dihydroxy-3-methylbutanoate + NADP+  (cytosol)
   Genes: WP_066735477.1

10. 3-ketoacyl-CoA thiolase (KAT7), EC 2.3.1.9
   3-Oxohexadecanoyl-CoA + CoA -> Acetyl-CoA + Tetradecanoyl-CoA (n-C14:0CoA)  (cytosol)

11. Pyruvate synthase (POR_2)
   CoA + Pyruvate + Ferredoxin (oxidized form 4:2) <-> Acetyl-CoA + CO2 + H+ + Ferredoxin (reduced form 4:2)  (cytosol)
   Genes: WP_066736515.1

12. Ferredoxin : nadp reductase (FRNDPR2r_1)
   H+ + NADH + 2 NADP+ + Ferredoxin (reduced form 4:2) -> NAD+ + 2 NADPH + Ferredoxin (oxidized form 4:2)  (cytosol)
   Genes: WP_066732152.1

13. NADH oxidase (NOX), EC 1.6.3.3
   H+ + NADH + O2 -> Hydrogen peroxide + NAD+  (cytosol)
   Genes: WP_066731020.1 and WP_066731022.1

14. Phosphoglycerate mutase (PGM_1), EC 5.4.2.12
   3-Phospho-D-glycerate <-> D-Glycerate 2-phosphate  (cytosol)
   Genes: WP_066732067.1

15. SCYSSL (SCYSSL_1)
   2 Reduced glutathione + S-Sulfo-L-cysteine <-> L-Cysteine + Oxidized glutathione + H+ + Sulfite  (cytosol)

16. Cysteine lyase (nadph) (CYSLY3)
   L-Cysteine + H+ + NADPH -> L-Alanine + Hydrogen sulfide + NADP+  (cytosol)
   Genes: WP_082891767.1